A KEGG organism pathway
Organism: Nocardia huaxiensis (Prokaryotes > Bacteria > Actinomycetota > Nocardia)
Derived from the reference map by orthology, which does not show that the pathway is active here.

Reactions
- 1-Hydroxymethylnaphthalene => 1-Naphthaldehyde. 1-Hydroxymethylnaphthalene + NAD+ <=> 1-Naphthaldehyde + NADH + H+ (R06917, EC 1.1.1.1). Catalysed by S-(hydroxymethyl)glutathione dehydrogenase / alcohol dehydrogenase: H0264_26285; alcohol dehydrogenase, propanol-preferring: H0264_10655, H0264_24965.
- (2-Naphthyl)methanol => 2-Naphthaldehyde. (2-Naphthyl)methanol + NAD+ <=> 2-Naphthaldehyde + NADH + H+ (R06927, EC 1.1.1.1). Catalysed by S-(hydroxymethyl)glutathione dehydrogenase / alcohol dehydrogenase: H0264_26285; alcohol dehydrogenase, propanol-preferring: H0264_10655, H0264_24965.

Name of this pathway: Naphthalene degradation - Nocardia huaxiensis
KEGG pathway nhu00626
Class: Metabolism > Xenobiotics biodegradation and metabolism
